Organism: Qipengyuania atrilutea. Proteins placed by automatic annotation (unreviewed entries).

Sub-pathway: thiamine phosphate from 4-amino-2-methyl-5-diphosphomethylpyrimidine and 4-methyl-5-(2-phosphoethyl)-thiazole
Step 1 of 1: thiamine phosphate synthase (EC 2.5.1.3). Genes: thiE (HUV48_01425, A0A850GZ63)
  4-methyl-5-(2-phosphooxyethyl)-thiazole + 4-amino-2-methyl-5-(diphosphooxymethyl)pyrimidine + H(+) = thiamine phosphate + diphosphate [RHEA:22328]
  2-(2-carboxy-4-methylthiazol-5-yl)ethyl phosphate + 4-amino-2-methyl-5-(diphosphooxymethyl)pyrimidine + 2 H(+) = thiamine phosphate + CO2 + diphosphate [RHEA:47848]
  2-[(2R,5Z)-2-carboxy-4-methylthiazol-5(2H)-ylidene]ethyl phosphate + 4-amino-2-methyl-5-(diphosphooxymethyl)pyrimidine + 2 H(+) = thiamine phosphate + CO2 + diphosphate [RHEA:47844]

Sub-pathway: thiamine diphosphate from thiamine phosphate
Step 1 of 1: thiamine-phosphate kinase (EC 2.7.4.16). Genes: thiL (HUV48_11475, A0A850H701)
  thiamine phosphate + ATP = thiamine diphosphate + ADP [RHEA:15913]

Not placed at a step:
Member: phosphomethylpyrimidine synthase (EC 4.1.99.17). Genes: thiC (HUV48_12525, A0A850H6Q2)
  5-amino-1-(5-phospho-beta-D-ribosyl)imidazole + S-adenosyl-L-methionine = 4-amino-2-methyl-5-(phosphooxymethyl)pyrimidine + CO + 5'-deoxyadenosine + formate + L-methionine + 3 H(+) [RHEA:24840]
Member: thiazole synthase (EC 2.8.1.10). Genes: thiS (HUV48_05605, A0A850H2S5)
  [ThiS sulfur-carrier protein]-C-terminal-Gly-aminoethanethioate + 2-iminoacetate + 1-deoxy-D-xylulose 5-phosphate = [ThiS sulfur-carrier protein]-C-terminal Gly-Gly + 2-[(2R,5Z)-2-carboxy-4-methylthiazol-5(2H)-ylidene]ethyl phosphate + 2 H2O + H(+) [RHEA:26297]
Other members. Genes: thiD (HUV48_08530, A0A850GZH7)

Pathway: thiamine diphosphate biosynthesis (cofactor biosynthesis) in Qipengyuania atrilutea.
